CTP biosynthesis via de novo pathway in Allocoprococcus comes

Class: Pyrimidine metabolism. Proteins placed by automatic annotation (unreviewed entries).

Sub-pathway: UDP from UMP (UMPK route)
Step 1 of 1: UMP kinase (EC 2.7.4.22). Genes: pyrH (DWX03_03185, A0A412QM88)
  UMP + ATP = UDP + ADP [RHEA:24400]

Sub-pathway: CTP from UDP
Step 2 of 2: CTP synthase (glutamine hydrolyzing) (EC 6.3.4.2). Genes: pyrG (DWX03_11350, A0A3E4GRM8)
  UTP + L-glutamine + ATP + H2O = CTP + L-glutamate + ADP + phosphate + 2 H(+) [RHEA:26426]
  UTP + NH4(+) + ATP = CTP + ADP + phosphate + 2 H(+) [RHEA:16597]
  L-glutamine + H2O = L-glutamate + NH4(+) [RHEA:15889]
